PDGFB
Organism: Macaca mulatta

Receptors in cell-cell communication lists:
1. LRP1: listed by ConnectomeDB2025; inferred from the human pair; PMID 11854294
2. PDGFRA: listed by ConnectomeDB2025; inferred from the human pair; PMID 2544881
3. PDGFRB: listed by ConnectomeDB2025; inferred from the human pair; PMID 11903042